L-valine degradation in Alkalicaulis satelles

Class: Amino-acid degradation. Proteins placed by automatic annotation (unreviewed entries).

Member: 3-hydroxyisobutyrate dehydrogenase (EC 1.1.1.31). Genes: mmsB (F1654_03615, A0A5M6ZJW1)
  3-hydroxy-2-methylpropanoate + NAD(+) = 2-methyl-3-oxopropanoate + NADH + H(+) [RHEA:17681]
